Organism: Fusarium pseudograminearum CS3096. Proteins placed by automatic annotation (unreviewed entries).

Other members. Genes: FPSE_10488 (K3V813), FPSE_04111 (K3VM59)

Pathway: methylglyoxal degradation (secondary metabolite metabolism) in Fusarium pseudograminearum CS3096.
